Organism: Exophiala spinifera. Proteins placed by automatic annotation (unreviewed entries).

Sub-pathway: (S)-3-hydroxy-3-methylglutaryl-CoA from 3-isovaleryl-CoA
Step 2 of 3: methylcrotonoyl-CoA carboxylase (EC 6.4.1.4). Genes: PV08_06328 (A0A0D1ZU00), PV08_03767 (A0A0D2BZ51)
  3-methylbut-2-enoyl-CoA + hydrogencarbonate + ATP = 3-methyl-(2E)-glutaconyl-CoA + ADP + phosphate + H(+) [RHEA:13589]

Pathway: L-leucine degradation (amino-acid degradation) in Exophiala spinifera.
